One subsystem of EMBL GEMs Halanaerobium kushneri ATCC 700103, a genome-scale metabolic model of Halanaerobium kushneri ATCC 700103: 7 reactions and 2 genes.
The model file names no subsystems; reactions are grouped by the subsystem or pathway that their identifiers have in BiGG, VMH, KEGG or MetaCyc, so a group may be only a fragment of its pathway.

- Acetyl-CoA + H2O + Pyruvate => Coenzyme A + H+ + Citramalate in the cytosol. Citramalate synthase, encoded by WP_076543619.1.
- Citramalate <=> H2O + Citraconate in the cytosol. Citramalate dehydratase, no gene assigned.
- H2O + Citraconate <=> D-erythro-3-Methylmalate in the cytosol. 3-methylmalate hydratase (EC 4.2.1.35), no gene assigned.
- Nicotinamide adenine dinucleotide + D-erythro-3-Methylmalate => H+ + Nicotinamide adenine dinucleotide - reduced + 2-methyl-3-oxosuccinate in the cytosol. 3-methylmalate dehydrogenase (EC 1.1.1), no gene assigned.
- H+ + 2-methyl-3-oxosuccinate => 2-Oxobutanoate + CO2 in the cytosol. 2-methyl-3-oxosuccinate decarboxylation (EC 4.1.1.3), spontaneous (no gene).
- Glyceraldehyde 3-phosphate + L-Glutamine + Alpha-D-Ribose 5-phosphate => L-Glutamate + H+ + 3 H2O + Phosphate + Pyridoxal 5'-phosphate in the cytosol. Pyridoxal-5-phosphate synthase, no gene assigned.
- N2-Acetyl-L-ornithine + L-Glutamate <=> N-Acetyl-L-glutamate + Ornithine in the cytosol. Ornithine transacetylase (EC 2.3.1.35), encoded by WP_073156643.1.

Genes: WP_076543619.1, WP_073156643.1

Subsystem: Amino Acid Metabolism